Organism: Okeania hirsuta. Proteins placed by automatic annotation (unreviewed entries).

Sub-pathway: cob(II)yrinate a,c-diamide from sirohydrochlorin (anaerobic route)
Step 6 of 10: cobalt-precorrin-5B (C(1))-methyltransferase (EC 2.1.1.195). Genes: cbiD (D5R40_15875, A0A3N6QI28)
  Co-precorrin-5B + S-adenosyl-L-methionine = Co-precorrin-6A + S-adenosyl-L-homocysteine [RHEA:26285]
Step 10 of 10: cobyrinate a,c-diamide synthase (glutamine-hydrolyzing) (EC 6.3.5.11). Genes: cbiA (D5R40_11645, A0A3N6PVX9)
  cob(II)yrinate + 2 L-glutamine + 2 ATP + 2 H2O = cob(II)yrinate a,c diamide + 2 L-glutamate + 2 ADP + 2 phosphate + 2 H(+) [RHEA:26289]

Sub-pathway: adenosylcobalamin from cob(II)yrinate a,c-diamide
Step 5 of 7: adenosylcobinamide-phosphate guanylyltransferase (EC 2.7.7.62); adenosylcobinamide kinase (EC 2.7.1.156). Genes: D5R40_21430 (A0A3N6QXR9)
  adenosylcob(III)inamide phosphate + GTP + H(+) = adenosylcob(III)inamide-GDP + diphosphate [RHEA:22712]
  adenosylcob(III)inamide + GTP = adenosylcob(III)inamide phosphate + GDP + H(+) [RHEA:15765]
  adenosylcob(III)inamide + ATP = adenosylcob(III)inamide phosphate + ADP + H(+) [RHEA:15769]
Step 7 of 7: adenosylcobinamide-GDP ribazoletransferase (EC 2.7.8.26). Genes: cobS (D5R40_16640, A0A3N6NWD2)
  alpha-ribazole 5'-phosphate + adenosylcob(III)inamide-GDP = adenosylcob(III)alamin 5'-phosphate + GMP + H(+) [RHEA:23560]
  alpha-ribazole + adenosylcob(III)inamide-GDP = adenosylcob(III)alamin + GMP + H(+) [RHEA:16049]

Not placed at a step:
Member: threonine-phosphate decarboxylase (EC 4.1.1.81). Genes: D5R40_27015 (A0A3N6RF14)
  O-phospho-L-threonine + H(+) = (R)-1-aminopropan-2-yl phosphate + CO2 [RHEA:11492]
Member: tRNA (guanine(46)-N(7))-methyltransferase (EC 2.1.1.33). Genes: cbiE (D5R40_08125, A0A3N6RLK4)
  guanosine(46) in tRNA + S-adenosyl-L-methionine = N(7)-methylguanosine(46) in tRNA + S-adenosyl-L-homocysteine [RHEA:42708]
Other members. Genes: cobQ (D5R40_12975, A0A3N6NF51), cobI (D5R40_26195, A0A3N6NFL5), D5R40_25035 (A0A3N6NHA4), cbiT (D5R40_04380, A0A3N6NT35), D5R40_26200 (A0A3N6P2A4), cobJ (D5R40_23785, A0A3N6P5A9), cobM (D5R40_26485, A0A3N6PKC0), D5R40_07415 (A0A3N6PTQ7), cobD (D5R40_27345, A0A3N6REU0)

Pathway: adenosylcobalamin biosynthesis (cofactor biosynthesis) in Okeania hirsuta.
